Homologous recombination - Mucilaginibacter saanensis
KEGG pathway msae03440
Organism: Mucilaginibacter saanensis (Prokaryotes > Bacteria > Bacteroidota > Mucilaginibacter)
Projected from a reference pathway through KEGG orthologs, so not all of it need apply to this organism.
Only part of this genome's gene assignments is listed here.
Class: Genetic Information Processing > Replication and repair

Genes
  pnp (HDF21_25610): polyribonucleotide nucleotidyltransferase [K00962; EC 2.7.7.8]
  dnaN (HDF21_03925): DNA polymerase III subunit beta [K02338; EC 2.7.7.7]
  recA (HDF21_12525): recombination protein RecA [K03553]
